# Biosynthesis of various plant secondary metabolites - Candidatus Blochmanniella chromaiodes
KEGG pathway bchr00999
Organism: Candidatus Blochmanniella chromaiodes (Prokaryotes > Bacteria > Enterobacteria > Blochmanniella)
Derived from the reference map by orthology, which does not show that the pathway is active here.
Class: Metabolism > Biosynthesis of other secondary metabolites

Reactions:
* L-Methionine => S-Adenosyl-L-methionine. Orthophosphate + Diphosphate + S-Adenosyl-L-methionine <=> ATP + L-Methionine + H2O (R00177, EC 2.5.1.6). Catalysed by S-adenosylmethionine synthetase: metK (BCHRO640_265).
* 3-Dehydroshikimate => 3,5-Dehydroshikimate. 3-Dehydroshikimate + NADP+ <=> 3,5-Dehydroshikimate + NADPH + H+ (R12885, EC 1.1.1.25). Catalysed by shikimate dehydrogenase: aroE (BCHRO640_230).
